Organism: Hymenobacter lapidiphilus. Proteins placed by automatic annotation (unreviewed entries).

Sub-pathway: L-homocysteine from S-adenosyl-L-homocysteine
Step 1 of 1: adenosylhomocysteinase (EC 3.13.2.1). Genes: ahcY (HW554_17525, A0A7Y7U7X7)
  S-adenosyl-L-homocysteine + H2O = L-homocysteine + adenosine [RHEA:21708]

Pathway: L-homocysteine biosynthesis (amino-acid biosynthesis) in Hymenobacter lapidiphilus.
